Amino acid metabolism > biosynthesis > pyruvate family > pyruvate-derived amino acids > leucine > isopropylmalate isomerase heterodimer > large subunit
Secale cereale, MapMan bin assignment (PLAZA 5.0)

Identifier: 4.1.3.2.5.2.1
Parent bin: Amino acid metabolism > biosynthesis > pyruvate family > pyruvate-derived amino acids > leucine > isopropylmalate isomerase heterodimer

Genes assigned to this bin (2):
- GWHGASIY030786
- GWHGASIY007193
